L-asparagine biosynthesis in Anopheles epiroticus

Class: Amino-acid biosynthesis. Proteins placed by automatic annotation (unreviewed entries).

Sub-pathway: L-asparagine from L-aspartate (L-Gln route)
Step 1 of 1: asparagine synthase (glutamine-hydrolyzing) (EC 6.3.5.4). Genes: AEPI004214 (A0A182PBA9)
  L-aspartate + L-glutamine + ATP + H2O = L-asparagine + L-glutamate + AMP + diphosphate + H(+) [RHEA:12228]
